# Carbon fixation in photosynthetic organisms - Candidatus Borrelia undatumii AG58
KEGG pathway buw00710
Organism: Candidatus Borrelia undatumii AG58
Genes are placed on KEGG's reference pathway by orthology. The organism may not use every step.
Only part of this genome's gene assignments is listed here.
Class: Metabolism > Energy metabolism

Reactions:
- 3-Phospho-D-glyceroyl phosphate => D-Glyceraldehyde 3-phosphate. D-Glyceraldehyde 3-phosphate + Orthophosphate + NAD+ <=> 3-Phospho-D-glyceroyl phosphate + NADH + H+ (R01061, EC 1.2.1.12). Catalysed by glyceraldehyde 3-phosphate dehydrogenase (phosphorylating): gap (LKV13_00275).
